# Glycine, serine and threonine metabolism - Cytobacillus spongiae
KEGG pathway cspg00260
Organism: Cytobacillus spongiae (Prokaryotes > Bacteria > Bacilli > Cytobacillus)
Genes are placed on KEGG's reference pathway by orthology. The organism may not use every step.
Class: Metabolism > Amino acid metabolism

Threonine biosynthesis, aspartate => homoserine => threonine (module M00018, complete in this genome)
1) L-Aspartate => 4-Phospho-L-aspartate. ATP + L-Aspartate <=> ADP + 4-Phospho-L-aspartate (R00480, EC 2.7.2.4). Catalysed by aspartate kinase: dapG (LS684_08520), LS684_15765, dapG (LS684_20545).
2) 4-Phospho-L-aspartate => L-Aspartate 4-semialdehyde. L-Aspartate 4-semialdehyde + Orthophosphate + NADP+ <=> 4-Phospho-L-aspartate + NADPH + H+ (R02291, EC 1.2.1.11). Catalysed by aspartate-semialdehyde dehydrogenase: asd (LS684_08515), asd (LS684_20540).
3) L-Aspartate 4-semialdehyde <=> L-Homoserine. L-Homoserine + NAD+ <=> L-Aspartate 4-semialdehyde + NADH + H+ (R01773, EC 1.1.1.3). Catalysed by homoserine dehydrogenase: LS684_04525, LS684_17500. Alternatively: L-Homoserine + NADP+ <=> L-Aspartate 4-semialdehyde + NADPH + H+ (R01775, EC 1.1.1.3). Catalysed by homoserine dehydrogenase: LS684_04525, LS684_17500.
4) L-Homoserine => O-Phospho-L-homoserine. ATP + L-Homoserine <=> ADP + O-Phospho-L-homoserine (R01771, EC 2.7.1.39). Catalysed by homoserine kinase: thrB (LS684_17490).
5) O-Phospho-L-homoserine => L-Threonine. O-Phospho-L-homoserine + H2O <=> L-Threonine + Orthophosphate (R01466, EC 4.2.3.1). Catalysed by threonine synthase: thrC (LS684_17495).

Serine biosynthesis, glycerate-3P => serine (module M00020, complete in this genome)
1) 3-Phospho-D-glycerate <=> 3-Phosphonooxypyruvate. 3-Phospho-D-glycerate + NAD+ <=> 3-Phosphonooxypyruvate + NADH + H+ (R01513, EC 1.1.1.95). Catalysed by D-3-phosphoglycerate dehydrogenase / 2-oxoglutarate reductase: serA (LS684_13525).
2) 3-Phosphonooxypyruvate <=> O-Phospho-L-serine. O-Phospho-L-serine + 2-Oxoglutarate <=> 3-Phosphonooxypyruvate + L-Glutamate (R04173, EC 2.6.1.52). Catalysed by phosphoserine aminotransferase: serC (LS684_05475).
3) O-Phospho-L-serine => L-Serine. O-Phospho-L-serine + H2O <=> L-Serine + Orthophosphate (R00582, EC 3.1.3.3). Catalysed by phosphoserine phosphatase: LS684_22930.

Glycine cleavage system (module M00621, complete in this genome)
1) Glycine + Lipoylprotein <=> [Protein]-S8-aminomethyldihydrolipoyllysine + CO2 (R03425, EC 1.4.4.2). Catalysed by glycine cleavage system P protein (glycine dehydrogenase) subunit 1: gcvPA (LS684_14310); glycine cleavage system P protein (glycine dehydrogenase) subunit 2: gcvPB (LS684_14305).
2) [Protein]-S8-aminomethyldihydrolipoyllysine + Tetrahydrofolate <=> Dihydrolipoylprotein + 5,10-Methylenetetrahydrofolate + Ammonia (R04125, EC 2.1.2.10). Catalysed by glycine cleavage system T protein (aminomethyltransferase): gcvT (LS684_14315).
3) Dihydrolipoylprotein => Lipoylprotein. Dihydrolipoylprotein + NAD+ <=> Lipoylprotein + NADH + H+ (R03815, EC 1.8.1.4). Catalysed by dihydrolipoyl dehydrogenase: lpdA (LS684_07345), lpdA (LS684_14060).
4) From the substrate of step 2: Glycine + Tetrahydrofolate => Ammonia + 5,10-Methylenetetrahydrofolate. Glycine + Tetrahydrofolate + NAD+ <=> 5,10-Methylenetetrahydrofolate + Ammonia + CO2 + NADH + H+ (R01221, EC 1.4.1.27). Catalysed by glycine cleavage system P protein (glycine dehydrogenase) subunit 1: gcvPA; glycine cleavage system P protein (glycine dehydrogenase) subunit 2: gcvPB; dihydrolipoyl dehydrogenase: lpdA; glycine cleavage system T protein (aminomethyltransferase): gcvT; glycine cleavage system H protein: gcvH (LS684_17750).

Further reactions
- Glycine <=> L-Serine. 5,10-Methylenetetrahydrofolate + Glycine + H2O <=> Tetrahydrofolate + L-Serine (R00945, EC 2.1.2.1). Catalysed by glycine hydroxymethyltransferase: LS684_19315.
- L-Serine => Pyruvate. L-Serine <=> Pyruvate + Ammonia (R00220, EC 4.3.1.17, 4.3.1.19). Catalysed by L-serine dehydratase: sdaAB (LS684_08040), sdaAA (LS684_08045); threonine dehydratase: ilvA (LS684_12655).
- L-Cystathionine <=> L-Cysteine. L-Cystathionine + H2O <=> L-Cysteine + Ammonia + 2-Oxobutanoate (R01001, EC 4.4.1.1). Catalysed by cystathionine gamma-lyase / homocysteine desulfhydrase: LS684_14025.
- L-Threonine <=> Glycine. L-Threonine <=> Glycine + Acetaldehyde (R00751, EC 4.1.2.48). Catalysed by threonine aldolase: ltaE (LS684_11145), ltaE (LS684_23090).
- Glycine <=> L-2-Amino-3-oxobutanoic acid. Acetyl-CoA + Glycine <=> CoA + L-2-Amino-3-oxobutanoic acid (R00371, EC 2.3.1.29). Catalysed by glycine C-acetyltransferase: LS684_10365.
- Glycine <=> L-Allothreonine. L-Allothreonine <=> Glycine + Acetaldehyde (R06171, EC 4.1.2.48). Catalysed by threonine aldolase: ltaE.
- L-Threonine => 2-Oxobutanoate. L-Threonine <=> 2-Oxobutanoate + Ammonia (R00996, EC 4.3.1.19). Catalysed by threonine dehydratase: ilvA.
- L-Serine => Phosphatidylserine. CDP-diacylglycerol + L-Serine <=> CMP + Phosphatidylserine (R01800, EC 2.7.8.8). Catalysed by CDP-diacylglycerol---serine O-phosphatidyltransferase: pssA (LS684_01330), pssA (LS684_15010), pssA (LS684_21545).
- L-Serine => L-Tryptophan. L-Serine + Indoleglycerol phosphate <=> L-Tryptophan + D-Glyceraldehyde 3-phosphate + H2O (R02722, EC 4.2.1.20). Catalysed by tryptophan synthase alpha chain: trpA (LS684_11840), trpA (LS684_23630); tryptophan synthase beta chain: trpB (LS684_11845), trpB (LS684_23635).
- 2-Phospho-D-glycerate <=> 3-Phospho-D-glycerate (R01518, EC 5.4.2.11, 5.4.2.12). Catalysed by 2,3-bisphosphoglycerate-dependent phosphoglycerate mutase: LS684_13895; 2,3-bisphosphoglycerate-independent phosphoglycerate mutase: gpmI (LS684_18245).

Modules complete in this genome
- Serine biosynthesis, glycerate-3P => serine (M00020)
- Threonine biosynthesis, aspartate => homoserine => threonine (M00018)
- Glycine cleavage system (M00621)
